AGORA2 Campylobacter jejuni subsp jejuni 414: Others
Organism: Campylobacter jejuni subsp jejuni 414
3 reactions and 5 genes.

- NADP+ + Protein dithiol <-> H+ + NADPH + Protein disulfide in the cytosol. NADPH protein-disulfide oxidoreductase, encoded by Campylobacter_jejuni_subsp_jejuni_414__.RAST.CDS.567. MetaNetX MNXR7442.
- Ubiquinone-8 + Tricarballylate -> cis-Aconitate + Ubiquinol-8 in the cytosol. Tricarballylate oxidase, encoded by (Campylobacter_jejuni_subsp_jejuni_414__.RAST.CDS.395 or Campylobacter_jejuni_subsp_jejuni_414__.RAST.CDS.396) and Campylobacter_jejuni_subsp_jejuni_414__.RAST.CDS.394. MetaNetX MNXR80843.
- H2O + Peptide-L-methionine + Oxidized thioredoxin <-> Peptide-L-methionine (R)-S-oxide + Reduced thioredoxin in the cytosol. Peptide-methionine thioredoxin-disulfide S-oxidoreductase, encoded by Campylobacter_jejuni_subsp_jejuni_414__.RAST.CDS.1166. MetaNetX MNXR85179.